Organism: Citrus clementina
Source: MapMan bin assignment (PLAZA 5.0)

4-epimerase (5):
- LOC18049341 (UDP-glucuronate 4-epimerase 3)
- LOC18032114 (UDP-glucuronate 4-epimerase 6)
- LOC18055707 (UDP-glucuronate 4-epimerase 1)
- LOC18033236 (UDP-glucuronate 4-epimerase 2)
- LOC18048583 (UDP-glucuronate 4-epimerase 5)

Salvage (1):
- LOC18055520 (galacturonokinase)

MapMan bin: Carbohydrate metabolism > nucleotide sugar biosynthesis > UDP-D-galacturonic acid biosynthesis
Identifier: 3.13.4
Parent bin: Carbohydrate metabolism > nucleotide sugar biosynthesis
Child terms with annotated genes: Carbohydrate metabolism > nucleotide sugar biosynthesis > UDP-D-galacturonic acid biosynthesis > UDP-D-glucuronic acid 4-epimerase (5); Carbohydrate metabolism > nucleotide sugar biosynthesis > UDP-D-galacturonic acid biosynthesis > salvage biosynthesis (1)
